Pathway: Toll-like receptor signaling pathway - Leishmania mexicana
KEGG pathway lmi04620
Organism: Leishmania mexicana (Eukaryotes > Protists > Euglenozoa > Kinetoplasts)
Derived from the reference map by orthology, which does not show that the pathway is active here.
Only part of this genome's gene assignments is listed here.
Class: Organismal Systems > Immune system

Interactions and regulation (reference wiring, genes placed by orthology):
* Key: -> activation, -| inhibition, => induced expression, =| repressed expression, --- binding, -+- dissociation, ..> indirect effect, -/- lost interaction, ... state change.
* LMXM_24_2320 [MAP2K1] phosphorylates LMXM_19_1440 [ERK] group (LMXM_19_1440 [ERK], LMXM_29_0370 [ERK], LMXM_29_2910 [ERK], LMXM_32_1380 [ERK])

Genes:
* LMXM_14_0020: putative phosphatidylinositol 3-kinase [K00922; EC 2.7.1.153]
* LMXM_24_2320: mitogen-activated protein kinase [K04368; EC 2.7.12.2]
* LMXM_19_1440: mitogen-activated protein kinase [K04371; EC 2.7.11.24]
* LMXM_29_0370: putative mitogen-activated protein kinase [K04371; EC 2.7.11.24]
* LMXM_29_2910: putative mitogen-activated protein kinase 5 [K04371; EC 2.7.11.24]
* LMXM_32_1380: putative map kinase [K04371; EC 2.7.11.24]
